Phospholipid metabolism in Nothoprocta perdicaria

Class: Lipid metabolism. Proteins placed by automatic annotation (unreviewed entries).

Member: phosphatidate phosphatase (EC 3.1.3.4); diacylglycerol diphosphate phosphatase (EC 3.6.1.75). Genes: PLPP4 (A0A8C7EH72)
  a 1,2-diacyl-sn-glycero-3-phosphate + H2O = a 1,2-diacyl-sn-glycerol + phosphate [RHEA:27429]
  a 1,2-diacyl-sn-glycerol 3-diphosphate + H2O = a 1,2-diacyl-sn-glycero-3-phosphate + phosphate + H(+) [RHEA:27449]
  1-(9Z-octadecenoyl)-sn-glycero-3-phosphate + H2O = 1-(9Z-octadecenoyl)-sn-glycerol + phosphate [RHEA:39835]
  1,2-dioctanoyl-sn-glycero-3-phosphate + H2O = 1,2-dioctanoyl-sn-glycerol + phosphate [RHEA:42860]
  1,2-dioctanoyl-sn-glycero-3-diphosphate + H2O = 1,2-dioctanoyl-sn-glycero-3-phosphate + phosphate + H(+) [RHEA:42856]
Member: phosphatidate phosphatase (EC 3.1.3.4); diacylglycerol diphosphate phosphatase (EC 3.6.1.75); 2-lysophosphatidate phosphatase (EC 3.1.3.106). Genes: PLPP1 (A0A8C7E840)
  a 1,2-diacyl-sn-glycero-3-phosphate + H2O = a 1,2-diacyl-sn-glycerol + phosphate [RHEA:27429]
  1,2-dihexadecanoyl-sn-glycero-3-phosphate + H2O = 1,2-dihexadecanoyl-sn-glycerol + phosphate [RHEA:43236]
  N-(9Z-octadecenoyl)-ethanolamine phosphate + H2O = N-(9Z-octadecenoyl) ethanolamine + phosphate [RHEA:62160]
  (9Z)-octadecenoyl-sn-glycero-3-phosphate + H2O = (9Z-octadecenoyl)-glycerol + phosphate [RHEA:50884]
  1,2-di-(9Z-octadecenoyl)-sn-glycero-3-phosphate + H2O = 1,2-di-(9Z-octadecenoyl)-sn-glycerol + phosphate [RHEA:43244]
  an N-acylsphing-4-enine 1-phosphate + H2O = an N-acylsphing-4-enine + phosphate [RHEA:33743]
  N-(octanoyl)-sphing-4-enine-1-phosphate + H2O = N-octanoylsphing-4-enine + phosphate [RHEA:62040]
  sphing-4-enine 1-phosphate + H2O = sphing-4-enine + phosphate [RHEA:27518]
  a monoacyl-sn-glycero-3-phosphate + H2O = a monoacylglycerol + phosphate [RHEA:46736]
  a 1,2-diacyl-sn-glycerol 3-diphosphate + H2O = a 1,2-diacyl-sn-glycero-3-phosphate + phosphate + H(+) [RHEA:27449]
  1-(9Z-octadecenoyl)-sn-glycero-3-phosphate + H2O = 1-(9Z-octadecenoyl)-sn-glycerol + phosphate [RHEA:39835]
  1-hexadecanoyl-2-(9Z-octadecenoyl)-sn-glycero-3-phosphate + H2O = 1-hexadecanoyl-2-(9Z-octadecenoyl)-sn-glycerol + phosphate [RHEA:41255]
  a 1-acyl-sn-glycero-3-phosphate + H2O = a 1-acyl-sn-glycerol + phosphate [RHEA:33155]
Member: phosphatidate phosphatase (EC 3.1.3.4); diacylglycerol diphosphate phosphatase (EC 3.6.1.75); 2-lysophosphatidate phosphatase (EC 3.1.3.106). Genes: PLPP1 (A0A8C6YKJ4)
  a 1,2-diacyl-sn-glycero-3-phosphate + H2O = a 1,2-diacyl-sn-glycerol + phosphate [RHEA:27429]
  a monoacyl-sn-glycero-3-phosphate + H2O = a monoacylglycerol + phosphate [RHEA:46736]
  (9Z)-octadecenoyl-sn-glycero-3-phosphate + H2O = (9Z-octadecenoyl)-glycerol + phosphate [RHEA:50884]
  1,2-dihexadecanoyl-sn-glycero-3-phosphate + H2O = 1,2-dihexadecanoyl-sn-glycerol + phosphate [RHEA:43236]
  1,2-di-(9Z-octadecenoyl)-sn-glycero-3-phosphate + H2O = 1,2-di-(9Z-octadecenoyl)-sn-glycerol + phosphate [RHEA:43244]
  N-(octanoyl)-sphing-4-enine-1-phosphate + H2O = N-octanoylsphing-4-enine + phosphate [RHEA:62040]
  an N-acylsphing-4-enine 1-phosphate + H2O = an N-acylsphing-4-enine + phosphate [RHEA:33743]
  sphing-4-enine 1-phosphate + H2O = sphing-4-enine + phosphate [RHEA:27518]
  N-(9Z-octadecenoyl)-ethanolamine phosphate + H2O = N-(9Z-octadecenoyl) ethanolamine + phosphate [RHEA:62160]
  a 1,2-diacyl-sn-glycerol 3-diphosphate + H2O = a 1,2-diacyl-sn-glycero-3-phosphate + phosphate + H(+) [RHEA:27449]
  1-(9Z-octadecenoyl)-sn-glycero-3-phosphate + H2O = 1-(9Z-octadecenoyl)-sn-glycerol + phosphate [RHEA:39835]
  a 1-acyl-sn-glycero-3-phosphate + H2O = a 1-acyl-sn-glycerol + phosphate [RHEA:33155]
  1-hexadecanoyl-2-(9Z-octadecenoyl)-sn-glycero-3-phosphate + H2O = 1-hexadecanoyl-2-(9Z-octadecenoyl)-sn-glycerol + phosphate [RHEA:41255]
Other members. Genes: PLPP5 (A0A8C6YI16), LPCAT1 (A0A8C6ZE02), LPCAT2 (A0A8C6ZJ97)
